A KEGG organism pathway
Organism: Enterococcus faecium Aus0085 (Prokaryotes > Bacteria > Bacilli > Enterococcus)
Genes are placed on KEGG's reference pathway by orthology. The organism may not use every step.

[Reactions]
  Pyruvate => (S)-2-Acetolactate. (S)-2-Acetolactate + CO2 <=> 2 Pyruvate (R00226, EC 2.2.1.6). Catalysed by acetolactate synthase I/II/III large subunit: EFAU085_01827.
  3-Methyl-2-oxobutanoic acid => L-Valine. L-Valine + 2-Oxoglutarate <=> 3-Methyl-2-oxobutanoic acid + L-Glutamate (R01214, EC 2.6.1.42). Catalysed by branched-chain amino acid aminotransferase: ilvE (EFAU085_01318).
  2-Oxobutanoate => (S)-2-Aceto-2-hydroxybutanoate. Pyruvate + 2-Oxobutanoate <=> (S)-2-Aceto-2-hydroxybutanoate + CO2 (R08648, EC 2.2.1.6). Catalysed by acetolactate synthase I/II/III large subunit: EFAU085_01827.
  (S)-3-Methyl-2-oxopentanoic acid => L-Isoleucine. L-Isoleucine + 2-Oxoglutarate <=> (S)-3-Methyl-2-oxopentanoic acid + L-Glutamate (R02199, EC 2.6.1.42). Catalysed by branched-chain amino acid aminotransferase: ilvE.
  3-Methyl-2-oxobutanoic acid <=> L-Valine. L-Valine + Pyruvate <=> 3-Methyl-2-oxobutanoic acid + L-Alanine (R01215, EC 2.6.1.66). Catalysed by alanine-synthesizing transaminase: alaT (EFAU085_01205).
  L-Leucine <=> 4-Methyl-2-oxopentanoate. L-Leucine + 2-Oxoglutarate <=> 4-Methyl-2-oxopentanoate + L-Glutamate (R01090, EC 2.6.1.42). Catalysed by branched-chain amino acid aminotransferase: ilvE.

[Compounds on the reference map, across all species]
Pyruvate; Acetyl-CoA; 2-Oxobutanoate; L-Leucine; 3-Methyl-2-oxobutanoic acid; L-Valine; L-Threonine; 4-Methyl-2-oxopentanoate; L-Isoleucine; (S)-3-Methyl-2-oxopentanoic acid; 2-Methylmaleate; alpha-Isopropylmalate; (R)-2-Methylmalate; 2-Isopropylmaleate; 3-Hydroxy-3-methyl-2-oxobutanoic acid; (2S)-2-Isopropyl-3-oxosuccinate; (R)-2,3-Dihydroxy-3-methylbutanoate; (2R,3S)-3-Isopropylmalate; (S)-2-Aceto-2-hydroxybutanoate; (R)-2,3-Dihydroxy-3-methylpentanoate; (S)-2-Acetolactate; D-erythro-3-Methylmalate; (R)-3-Hydroxy-3-methyl-2-oxopentanoate

The pathway described above: Valine, leucine and isoleucine biosynthesis - Enterococcus faecium Aus0085
KEGG pathway efau00290
Class: Metabolism > Amino acid metabolism

[Related pathways]
  Glycine, serine and threonine metabolism; Valine, leucine and isoleucine degradation; Pyruvate metabolism
